One subsystem of EMBL GEMs Eudoraea adriatica DSM 19308, a genome-scale metabolic model of Eudoraea adriatica DSM 19308: 4 reactions and 2 genes.
The model file names no subsystems; reactions are grouped by the subsystem or pathway that their identifiers have in BiGG, VMH, KEGG or MetaCyc, so a group may be only a fragment of its pathway.

- 3 H+ + Malonyl-[acyl-carrier protein] + 2 NADPH + Octadecanoyl-ACP (n-C18:0ACP) => Acyl carrier protein + CO2 + H2O + 2 NADP+ + Eicosanoyl-ACP (n-C20:0) in the cytosol. Fatty acid biosynthesis (n-C20:0), no gene assigned.
- Acetyl-CoA + 23 H+ + 8 Malonyl-CoA + 16 NADPH => 8 CO2 + 9 CoA + 7 H2O + 16 NADP+ + Octadecanoate (n-C18:0) in the cytosol. B-ketoacyl synthetase (octadecanoate) (EC 2.3.1.41), encoded by WP_019668172.1 and WP_019669249.1.
- Acetyl-CoA + 22 H+ + 8 Malonyl-CoA + 15 NADPH => 8 CO2 + 9 CoA + 7 H2O + 15 NADP+ + Octadecenoate (n-C18:1) in the cytosol. B-ketoacyl synthetase (n-C18:1), encoded by WP_019668172.1 and WP_019669249.1.
- Acetyl-CoA + 19 H+ + 7 Malonyl-CoA + 13 NADPH => 7 CO2 + 8 CoA + 6 H2O + Hexadecenoate (n-C16:1) + 13 NADP+ in the cytosol. B-ketoacyl synthetase (n-C16:1), encoded by WP_019668172.1 and WP_019669249.1.

Genes: WP_019668172.1, WP_019669249.1

Subsystem: Fatty acid synthesis